# Nicotinate and nicotinamide metabolism - Parabacteroides faecis
KEGG pathway pfai00760
Organism: Parabacteroides faecis (Prokaryotes > Bacteria > Bacteroidota > Parabacteroides)
The steps and any description are KEGG's general ones. This genome's genes are matched to them by orthology.
Class: Metabolism > Metabolism of cofactors and vitamins

NAD biosynthesis, aspartate => quinolinate => NAD (module M00115, complete in this genome)
(1) L-Aspartate => Iminoaspartate. L-Aspartate + Oxygen <=> Iminoaspartate + Hydrogen peroxide (R00481, EC 1.4.3.16). Catalysed by L-aspartate oxidase: nadB (NXY11_21585). Alternatively: L-Aspartate + NAD+ <=> Iminoaspartate + NADH + H+ (R07410, EC 1.4.1.21). Catalysed by aspartate dehydrogenase: NXY11_04215. Alternatively: L-Aspartate + NADP+ <=> Iminoaspartate + NADPH + H+ (R07407, EC 1.4.1.21). Catalysed by aspartate dehydrogenase: NXY11_04215.
(2) Iminoaspartate => Quinolinate. Quinolinate + 2 H2O + Orthophosphate <=> Iminoaspartate + Glycerone phosphate (R04292, EC 2.5.1.72). Catalysed by quinolinate synthase: nadA (NXY11_21395).
(3) Quinolinate => Nicotinate D-ribonucleotide. Nicotinate D-ribonucleotide + Diphosphate + CO2 <=> Quinolinate + 5-Phospho-alpha-D-ribose 1-diphosphate (R03348, EC 2.4.2.19). Catalysed by nicotinate-nucleotide pyrophosphorylase (carboxylating): nadC (NXY11_15650).
(4) Nicotinate D-ribonucleotide <=> Deamino-NAD+. ATP + Nicotinate D-ribonucleotide <=> Diphosphate + Deamino-NAD+ (R03005, EC 2.7.7.18). Catalysed by nicotinate-nucleotide adenylyltransferase: nadD (NXY11_02535).
(5) Deamino-NAD+ => NAD+. ATP + Deamino-NAD+ + L-Glutamine + H2O <=> AMP + Diphosphate + NAD+ + L-Glutamate (R00257, EC 6.3.5.1). Catalysed by NAD+ synthase (glutamine-hydrolysing): NXY11_03445.

Further reactions
Nicotinate D-ribonucleotide <=> Nicotinate. Nicotinate D-ribonucleotide + Diphosphate + ADP + Orthophosphate <=> Nicotinate + 5-Phospho-alpha-D-ribose 1-diphosphate + ATP + H2O + H+ (R01724, EC 6.3.4.21). Catalysed by nicotinate phosphoribosyltransferase: pncB (NXY11_00770).
Nicotinate D-ribonucleotide => Nicotinate D-ribonucleoside. Nicotinate D-ribonucleotide + H2O <=> Nicotinate D-ribonucleoside + Orthophosphate (R03346, EC 3.1.3.5). Catalysed by 5'-nucleotidase: NXY11_03555; 5'/3'-nucleotidase: surE (NXY11_24355).
Nicotinate D-ribonucleoside <=> Nicotinate. Nicotinate D-ribonucleoside + Orthophosphate <=> Nicotinate + alpha-D-Ribose 1-phosphate + H+ (R02295, EC 2.4.2.1). Catalysed by purine-nucleoside phosphorylase: NXY11_06070.
Deamino-NAD+ => Nicotinate D-ribonucleotide. Deamino-NAD+ + H2O <=> AMP + Nicotinate D-ribonucleotide (R03004, EC 3.6.1.22). Catalysed by NAD+ diphosphatase: nudC (NXY11_18065).
NAD+ => Nicotinamide D-ribonucleotide. NAD+ + H2O <=> AMP + Nicotinamide D-ribonucleotide (R00103, EC 3.6.1.22). Catalysed by NAD+ diphosphatase: nudC.
Nicotinamide D-ribonucleotide <=> NAD+. ATP + Nicotinamide D-ribonucleotide <=> Diphosphate + NAD+ (R00137, EC 2.7.7.18). Catalysed by nicotinate-nucleotide adenylyltransferase: nadD.
NAD+ => NADP+. ATP + NAD+ <=> ADP + NADP+ (R00104, EC 2.7.1.23). Catalysed by NAD+ kinase: NXY11_12825.
NAD+ => Nicotinamide. NAD+ + Histone N6-acetyl-L-lysine + H2O <=> Nicotinamide + Histone-L-lysine + O-Acetyl-ADP-ribose + H+ (R10633, EC 2.3.1.286). Catalysed by NAD-dependent protein deacetylase/lipoamidase: NXY11_19210.
NAD+ => Nicotinamide. NAD+ + Protein N6-acetyl-L-lysine + H2O <=> Nicotinamide + Protein lysine + O-Acetyl-ADP-ribose + H+ (R10634, EC 2.3.1.286). Catalysed by NAD-dependent protein deacetylase/lipoamidase: NXY11_19210.
Nicotinamide D-ribonucleotide => Nicotinate D-ribonucleotide. Nicotinamide D-ribonucleotide + H2O <=> Nicotinate D-ribonucleotide + Ammonia (R02322, EC 3.5.1.42). Catalysed by nicotinamide-nucleotide amidase: NXY11_04575.
Nicotinamide D-ribonucleotide => Nicotinamide-beta-riboside. Nicotinamide D-ribonucleotide + H2O <=> Nicotinamide-beta-riboside + Orthophosphate (R02323, EC 3.1.3.5). Catalysed by 5'-nucleotidase: NXY11_03555; 5'/3'-nucleotidase: surE.
Nicotinamide-beta-riboside <=> Nicotinamide. Nicotinamide-beta-riboside + Orthophosphate <=> Nicotinamide + alpha-D-Ribose 1-phosphate (R02294, EC 2.4.2.1). Catalysed by purine-nucleoside phosphorylase: NXY11_06070.

Modules complete in this genome
NAD biosynthesis, aspartate => quinolinate => NAD (M00115)
